Organism: Triticum dicoccoides
Source: MapMan bin assignment (PLAZA 5.0)

Copper-containing amine oxidase (4):
LOC119353081 LOC119362157 TRIDC4AG002880 TRIDC4BG048750

FAD-dependent oxidase activities (14):
LOC119276564, LOC119330175, LOC119332685, LOC119337448, LOC119356520, LOC119357039, LOC119357042, LOC119365716, LOC119366305, LOC119366306, TRIDC3AG037570, TRIDC4BG046130, TRIDC4BG062740, TRIDC7BG045450

MapMan bin: Polyamine metabolism > polyamine degradation
Identifier: 8.5
Parent bin: Polyamine metabolism
Child terms with annotated genes: Polyamine metabolism > polyamine degradation > copper-containing amine oxidase (CuAO) (4); Polyamine metabolism > polyamine degradation > FAD-dependent polyamine oxidase activities (14)
